Organism: Caldimonas brevitalea. Proteins placed by automatic annotation (unreviewed entries).

Member: starch synthase (EC 2.4.1.21). Genes: glgA (AAW51_2833, A0A0G3BJ97)
  [(1->4)-alpha-D-glucosyl](n) + ADP-alpha-D-glucose = [(1->4)-alpha-D-glucosyl](n+1) + ADP + H(+) [RHEA:18189]
Other members. Genes: glgB (AAW51_0803, A0A0G3BDK8)

Pathway: glycogen biosynthesis (glycan biosynthesis) in Caldimonas brevitalea.
